Organism: Vibrio viridaestus. Proteins placed by automatic annotation (unreviewed entries).

Member: ethanolamine ammonia-lyase (EC 4.3.1.7). Genes: eutC (EES38_00720, A0A3N9TL57), eutB (EES38_00715, A0A3N9U4N9)
  ethanolamine = acetaldehyde + NH4(+) [RHEA:15313]

Pathway: ethanolamine degradation (amine and polyamine degradation) in Vibrio viridaestus.
